# Bacterial chemotaxis - Pedobacter steynii
KEGG pathway psty02030
Organism: Pedobacter steynii (Prokaryotes > Bacteria > Bacteroidota > Pedobacter)
Genes are placed on KEGG's reference pathway by orthology. The organism may not use every step.
Class: Cellular Processes > Cell motility

Genes
BFS30_22255: chemotaxis protein CheB [K03412; EC 3.1.1.61, 3.5.1.44]
BFS30_05545: chemotaxis protein CheB [K03412; EC 3.1.1.61, 3.5.1.44]
BFS30_22260: hypothetical protein [K13924; EC 2.1.1.80, 3.1.1.61]
BFS30_16445: chemotaxis protein CheR [K13924; EC 2.1.1.80, 3.1.1.61]
BFS30_05540: chemotaxis protein CheR [K00575; EC 2.1.1.80]
BFS30_12540: chemotaxis protein CheR [K00575; EC 2.1.1.80]
BFS30_11560: hypothetical protein [K02557]
